GMP biosynthesis via salvage pathway in Maridesulfovibrio hydrothermalis AM13 = DSM 14728

Class: Purine metabolism. Proteins placed by automatic annotation (unreviewed entries).

Other members. Genes: DESAM_22592 (L0RDN3)
